A KEGG organism pathway
Organism: Aneurinibacillus soli (Prokaryotes > Bacteria > Bacilli > Aneurinibacillus)
Derived from the reference map by orthology, which does not show that the pathway is active here.

[Reaction sequence 1]
1) L-Glutamate => N-Acetyl-L-glutamate. Acetyl-CoA + L-Glutamate <=> CoA + N-Acetyl-L-glutamate (R00259, EC 2.3.1.1). Catalysed by amino-acid N-acetyltransferase: argA (CB4_03412).
2) N-Acetyl-L-glutamate => N-Acetyl-L-glutamate 5-phosphate. ATP + N-Acetyl-L-glutamate <=> ADP + N-Acetyl-L-glutamate 5-phosphate (R02649, EC 2.7.2.8). Catalysed by acetylglutamate kinase: argB (CB4_00711).
3) N-Acetyl-L-glutamate 5-phosphate => N-Acetyl-L-glutamate 5-semialdehyde. N-Acetyl-L-glutamate 5-semialdehyde + Orthophosphate + NADP+ <=> N-Acetyl-L-glutamate 5-phosphate + NADPH + H+ (R03443, EC 1.2.1.38). Catalysed by N-acetyl-gamma-glutamyl-phosphate reductase: argC (CB4_00710).
4) N-Acetyl-L-glutamate 5-semialdehyde => N-Acetylornithine. N-Acetylornithine + 2-Oxoglutarate <=> N-Acetyl-L-glutamate 5-semialdehyde + L-Glutamate (R02283, EC 2.6.1.11). Catalysed by acetylornithine/N-succinyldiaminopimelate aminotransferase: argD_2 (CB4_02845), argD_1 (CB4_00712).
5) N-Acetylornithine => L-Ornithine. N-Acetylornithine + H2O <=> Acetate + L-Ornithine (R00669, EC 3.5.1.16). Catalysed by acetylornithine deacetylase: CB4_04197.

[Reaction sequence 2]
1) Carbamoyl phosphate + L-Ornithine => L-Citrulline. Carbamoyl phosphate + L-Ornithine <=> Orthophosphate + L-Citrulline (R01398, EC 2.1.3.3). Catalysed by ornithine carbamoyltransferase: argF (CB4_00715).
2) L-Citrulline + L-Aspartate => N-(L-Arginino)succinate. ATP + L-Citrulline + L-Aspartate <=> AMP + Diphosphate + N-(L-Arginino)succinate (R01954, EC 6.3.4.5). Catalysed by argininosuccinate synthase: argG (CB4_00719).
3) N-(L-Arginino)succinate => L-Arginine + Fumarate. N-(L-Arginino)succinate <=> Fumarate + L-Arginine (R01086, EC 4.3.2.1). Catalysed by argininosuccinate lyase: argH (CB4_00720).

[Reaction sequence 3 (genes listed for only part of it)]
1) Ammonia => L-Glutamine. ATP + L-Glutamate + Ammonia <=> ADP + Orthophosphate + L-Glutamine (R00253, EC 6.3.1.2). Catalysed by glutamine synthetase: glnA_1 (CB4_02009), glnA_2 (CB4_02850).
2) L-Glutamine => Carbamoyl phosphate. 2 ATP + L-Glutamine + HCO3- + H2O <=> 2 ADP + Orthophosphate + L-Glutamate + Carbamoyl phosphate (R00575, EC 6.3.5.5). Catalysed by carbamoyl-phosphate synthase large subunit: carB_1 (CB4_00714), carB_2 (CB4_01692); carbamoyl-phosphate synthase small subunit: carA_1 (CB4_00713), carA_2 (CB4_01691).
3) Carbamoyl phosphate => L-Citrulline. Reaction R01398 (argF), as in step 1 of reaction sequence 2.
4) L-Citrulline => N-(L-Arginino)succinate. Reaction R01954 (argG), as in step 2 of reaction sequence 2.
5) N-(L-Arginino)succinate => L-Arginine. Reaction R01086 (argH), as in step 3 of reaction sequence 2.
6) L-Arginine => CO2 + Ammonia. Reaction R13308. No gene is listed for this step.

[Further reactions]
N-Acetyl-L-citrulline => L-Citrulline. N-Acetyl-L-citrulline + H2O <=> Acetate + L-Citrulline (R09107, EC 3.5.1.16). Catalysed by acetylornithine deacetylase: CB4_04197.
L-Arginine => L-Ornithine + Urea. L-Arginine + H2O <=> L-Ornithine + Urea (R00551, EC 3.5.3.1). Catalysed by arginase: rocF (CB4_00131).
L-Glutamate <=> Ammonia. L-Glutamate + NAD+ + H2O <=> 2-Oxoglutarate + Ammonia + NADH + H+ (R00243, EC 1.4.1.2). Catalysed by glutamate dehydrogenase: rocG (CB4_00048), gudB (CB4_03102).
L-Glutamate <=> Ammonia. L-Glutamate + NADP+ + H2O <=> 2-Oxoglutarate + Ammonia + NADPH + H+ (R00248, EC 1.4.1.4). Catalysed by glutamate dehydrogenase (NADP+): gdhA (CB4_00452).
L-Glutamine => Ammonia. L-Glutamine + H2O <=> L-Glutamate + Ammonia (R00256, EC 3.5.1.2, 6.3.5.5). Catalysed by glutaminase: glsA1 (CB4_02214); carbamoyl-phosphate synthase large subunit: carB_1, carB_2; carbamoyl-phosphate synthase small subunit: carA_1, carA_2; phosphoribosylformylglycinamidine synthase subunit PurQ / glutaminase: purQ (CB4_04123).
2-Oxoglutarate => L-Glutamate. L-Aspartate + 2-Oxoglutarate <=> Oxaloacetate + L-Glutamate (R00355, EC 2.6.1.1). Catalysed by aspartate aminotransferase: CB4_03024.

[Compounds on the reference map, across all species]
CO2; Ammonia; L-Glutamate; 2-Oxoglutarate; L-Aspartate; L-Arginine; L-Glutamine; L-Ornithine; Urea; Fumarate; Carbamoyl phosphate; L-Citrulline; N-Acetylornithine; N-Acetyl-L-glutamate; Urea-1-carboxylate; N-Acetyl-L-glutamate 5-semialdehyde; N-(L-Arginino)succinate; N-Acetyl-L-glutamate 5-phosphate; N-Acetyl-L-citrulline; LysW-L-glutamate; LysW-L-glutamyl 5-phosphate; LysW-L-glutamate 5-semialdehyde; LysW-L-ornithine

This pathway is Arginine biosynthesis - Aneurinibacillus soli.
KEGG pathway asoc00220
Class: Metabolism > Amino acid metabolism

[Modules complete in this genome]
Ornithine biosynthesis, glutamate => ornithine (M00028)
Arginine biosynthesis, ornithine => arginine (M00844)

[Related pathways]
Citrate cycle (TCA cycle); Pyrimidine metabolism; Alanine, aspartate and glutamate metabolism; Arginine and proline metabolism; D-Amino acid metabolism; Nitrogen metabolism
